tyrosine degradation I

Organism: Sorghum bicolor
Source: SorghumCyc 1.0.1 (computationally predicted pathway/genome database)

Steps:
1. L-tyrosine + α-ketoglutarate => L-glutamate + p-hydroxyphenylpyruvate (EC 2.6.1.5; TYROSINE-AMINOTRANSFERASE-RXN)
   enzyme: tyrosine transaminase, encoded by Sb10g029480.1 (SB10G029480.1), Sb10g029470.1 (SB10G029470.1), Sb10g029460.1 (SB10G029460.1), Sb10g029450.1 (SB10G029450.1), Sb10g007410.1 (SB10G007410.1), Sb10g002010.1 (SB10G002010.1), Sb10g001990.1 (SB10G001990.1), Sb09g021360.1 (SB09G021360.1), Sb09g000350.1 (SB09G000350.1), Sb08g001115.1 (SB08G001115.1), Sb08g000600.1 (SB08G000600.1), Sb07g028310.1 (SB07G028310.1), Sb07g024100.1 (SB07G024100.1), Sb07g023770.1 (SB07G023770.1), Sb07g022670.3 (SB07G022670.3), Sb07g022670.2 (SB07G022670.2), Sb07g022670.1 (SB07G022670.1), Sb06g026160.1 (SB06G026160.1), Sb06g018130.1 (SB06G018130.1), Sb06g018050.1 (SB06G018050.1), Sb05g025660.2 (SB05G025660.2), Sb05g025660.1 (SB05G025660.1), Sb05g021610.1 (SB05G021610.1), Sb05g021600.1 (SB05G021600.1), Sb05g021590.2 (SB05G021590.2), Sb05g021590.1 (SB05G021590.1), Sb05g002690.1 (SB05G002690.1), Sb04g033940.1 (SB04G033940.1), Sb04g030300.1 (SB04G030300.1), Sb04g021380.1 (SB04G021380.1), Sb04g007130.2 (SB04G007130.2), Sb04g007130.1 (SB04G007130.1), Sb04g001740.1 (SB04G001740.1), Sb03g041180.1 (SB03G041180.1), Sb03g026220.1 (SB03G026220.1), Sb03g011610.1 (SB03G011610.1), Sb03g009170.1 (SB03G009170.1), Sb03g004000.2 (SB03G004000.2), Sb03g004000.1 (SB03G004000.1), Sb03g003070.1 (SB03G003070.1), Sb02g041770.1 (SB02G041770.1), Sb02g039340.1 (SB02G039340.1), Sb02g031150.1 (SB02G031150.1), Sb02g026430.1 (SB02G026430.1), Sb02g025480.2 (SB02G025480.2), Sb02g025480.1 (SB02G025480.1), Sb02g012590.1 (SB02G012590.1), Sb02g004430.1 (SB02G004430.1), Sb02g003530.2 (SB02G003530.2), Sb02g003530.1 (SB02G003530.1), Sb02g003520.1 (SB02G003520.1), Sb02g000780.2 (SB02G000780.2), Sb02g000780.1 (SB02G000780.1), Sb01g044130.1 (SB01G044130.1), Sb01g043790.1 (SB01G043790.1), Sb01g041700.1 (SB01G041700.1), Sb01g041330.1 (SB01G041330.1), Sb01g040390.1 (SB01G040390.1), Sb01g038010.1 (SB01G038010.1), Sb01g035000.1 (SB01G035000.1), Sb01g034993.1 (SB01G034993.1), Sb01g026350.1 (SB01G026350.1), Sb01g025840.1 (SB01G025840.1), Sb01g023750.5 (SB01G023750.5), Sb01g023750.4 (SB01G023750.4), Sb01g023750.3 (SB01G023750.3), Sb01g023750.2 (SB01G023750.2), Sb01g023750.1 (SB01G023750.1), Sb01g023740.1 (SB01G023740.1), Sb01g018970.1 (SB01G018970.1), Sb01g017940.2 (SB01G017940.2), Sb01g017940.1 (SB01G017940.1), Sb01g010920.1 (SB01G010920.1), Sb01g010710.1 (SB01G010710.1), Sb01g009880.1 (SB01G009880.1), Sb01g009450.1 (SB01G009450.1), Sb01g003800.1 (SB01G003800.1)
2. p-hydroxyphenylpyruvate + O2 => CO2 + homogentisate (EC 1.13.11.27; 4-HYDROXYPHENYLPYRUVATE-DIOXYGENASE-RXN)
   enzyme: 4-hydroxyphenylpyruvate dioxygenase, putative, expressed, encoded by Sb02g008850.1 (SB02G008850.1), Sb02g008990.1 (SB02G008990.1), Sb04g004560.1 (SB04G004560.1)
   enzyme: 4-hydroxyphenylpyruvate dioxygenase, encoded by Sb09g007910.1 (SB09G007910.1), Sb07g005460.2 (SB07G005460.2), Sb07g005460.1 (SB07G005460.1), Sb06g003070.2 (SB06G003070.2), Sb06g003070.1 (SB06G003070.1)
3. O2 + homogentisate => 4-maleyl-acetoacetate (EC 1.13.11.5; HOMOGENTISATE-1,2-DIOXYGENASE-RXN)
   no enzyme is linked to this step in the database
4. 4-maleyl-acetoacetate => 4-fumaryl-acetoacetate (EC 5.2.1.2; MALEYLACETOACETATE-ISOMERASE-RXN)
   no enzyme is linked to this step in the database
5. H2O + 4-fumaryl-acetoacetate => fumarate + acetoacetate (EC 3.7.1.2; FUMARYLACETOACETASE-RXN)
   enzyme: fumarylacetoacetate hydrolase domain-containing protein 1, putative, expressed, encoded by Sb01g011570.1 (SB01G011570.1), Sb01g002420.1 (SB01G002420.1)
   enzyme: DNA-binding protein, putative, expressed, encoded by Sb06g020670.1 (SB06G020670.1)
   enzyme: fumarylacetoacetase, putative, expressed, encoded by Sb04g006620.1 (SB04G006620.1), Sb04g006620.2 (SB04G006620.2)

Genes (91): Sb10g029480.1, Sb10g029470.1, Sb10g029460.1, Sb10g029450.1, Sb10g007410.1, Sb10g002010.1, Sb10g001990.1, Sb09g021360.1, Sb09g000350.1, Sb08g001115.1, Sb08g000600.1, Sb07g028310.1, Sb07g024100.1, Sb07g023770.1, Sb07g022670.3, Sb07g022670.2, Sb07g022670.1, Sb06g026160.1, Sb06g018130.1, Sb06g018050.1, Sb05g025660.2, Sb05g025660.1, Sb05g021610.1, Sb05g021600.1, Sb05g021590.2, Sb05g021590.1, Sb05g002690.1, Sb04g033940.1, Sb04g030300.1, Sb04g021380.1, Sb04g007130.2, Sb04g007130.1, Sb04g001740.1, Sb03g041180.1, Sb03g026220.1, Sb03g011610.1, Sb03g009170.1, Sb03g004000.2, Sb03g004000.1, Sb03g003070.1, Sb02g041770.1, Sb02g039340.1, Sb02g031150.1, Sb02g026430.1, Sb02g025480.2, Sb02g025480.1, Sb02g012590.1, Sb02g004430.1, Sb02g003530.2, Sb02g003530.1, Sb02g003520.1, Sb02g000780.2, Sb02g000780.1, Sb01g044130.1, Sb01g043790.1, Sb01g041700.1, Sb01g041330.1, Sb01g040390.1, Sb01g038010.1, Sb01g035000.1, Sb01g034993.1, Sb01g026350.1, Sb01g025840.1, Sb01g023750.5, Sb01g023750.4, Sb01g023750.3, Sb01g023750.2, Sb01g023750.1, Sb01g023740.1, Sb01g018970.1, Sb01g017940.2, Sb01g017940.1, Sb01g010920.1, Sb01g010710.1, Sb01g009880.1, Sb01g009450.1, Sb01g003800.1, Sb02g008850.1, Sb02g008990.1, Sb09g007910.1, Sb07g005460.2, Sb07g005460.1, Sb06g003070.2, Sb06g003070.1, Sb04g004560.1, Sb01g011570.1, Sb01g002420.1, Sb06g020670.1, Sb04g006620.1, Sb04g006620.2, Sb10g000360.1

Identifier: TYRFUMCAT-PWY
Synonyms: tyrosine fumarate catabolism
Pathway class: Tyrosine Degradation
Linked pathways: acetoacetate -> acetoacetate degradation (to acetyl CoA); fumarate -> TCA cycle
Expected taxonomic range: Proteobacteria; Fungi; Mammalia
Evidence: computational
